A KEGG organism pathway
Organism: Acinetobacter cumulans (Prokaryotes > Bacteria > other Gammaproteobacteria > Acinetobacter)
Derived from the reference map by orthology, which does not show that the pathway is active here.

[Reactions]
* Benzoyl phosphate => Benzoate. Benzoyl phosphate + H2O <=> Benzoate + Orthophosphate (R01421, EC 3.6.1.7). Catalysed by acylphosphatase: C9E88_013905.
* Thiobenzamide => Thiobenzamide S-oxide. Thiobenzamide + Oxygen + NADPH + H+ <=> Thiobenzamide S-oxide + NADP+ + H2O (R07836, EC 1.14.13.-). Catalysed by monooxygenase: C9E88_001870.
* Thiobenzamide S-oxide => Thiobenzamide S,S-dioxide. Thiobenzamide S-oxide + NADPH + H+ + Oxygen <=> Thiobenzamide S,S-dioxide + NADP+ + H2O (R07837, EC 1.14.13.-). Catalysed by monooxygenase: C9E88_001870.
* Benzamide => Benzoate. Benzamide + H2O <=> Benzoate + Ammonia (R05590, EC 3.5.1.4). Catalysed by amidase: C9E88_011815, C9E88_015320.

Name of this pathway: Aminobenzoate degradation - Acinetobacter cumulans
KEGG pathway acum00627
Class: Metabolism > Xenobiotics biodegradation and metabolism
